Organism: Solanum lycopersicum
Source: MapMan bin assignment (PLAZA 5.0)

Aldehyde decarbonylase component (4):
- LOC101252060 (very-long-chain aldehyde decarbonylase CER1-like)
- LOC101267647 (very-long-chain aldehyde decarbonylase CER1-like)
- LOC101267934 (very-long-chain aldehyde decarbonylase CER1-like)
- LOC101268663 (very-long-chain aldehyde decarbonylase CER1)

Aldehyde-generating component (2):
- LOC101251368 (very-long-chain aldehyde decarbonylase CER3)
- Solyc07g006300.4

Electron supply module (9):
- CB5-B (cytochrome b5)
- LOC101248404 (cytochrome b5-like)
- LOC101256120 (cytochrome b5)
- LOC101257772 (cytochrome b5)
- LOC101261457 (cytochrome b5)
- LOC101262269 (NADH--cytochrome b5 reductase 1)
- LOC101264620 (uncharacterized LOC101264620)
- Solyc03g082600.4
- Solyc06g053180.4

MapMan bin: Cell wall organisation > cutin and suberin > cuticular lipid formation > alkane-forming pathway > CER1-CER3 alkane-forming complex
Identifier: 21.9.1.7.1
Parent bin: Cell wall organisation > cutin and suberin > cuticular lipid formation > alkane-forming pathway
Child terms with annotated genes: Cell wall organisation > cutin and suberin > cuticular lipid formation > alkane-forming pathway > CER1-CER3 alkane-forming complex > aldehyde decarbonylase component CER1 (4); Cell wall organisation > cutin and suberin > cuticular lipid formation > alkane-forming pathway > CER1-CER3 alkane-forming complex > aldehyde-generating component CER3 (2); Cell wall organisation > cutin and suberin > cuticular lipid formation > alkane-forming pathway > CER1-CER3 alkane-forming complex > electron supply module (9)
